MapMan bin: Protein translocation > endoplasmic reticulum > co-translational insertion system > SRP (signal recognition particle) complex > component SRP19
Species: Brassica napus
Database: MapMan bin assignment (PLAZA 5.0)
Identifier: 23.3.1.1.1
Parent bin: Protein translocation > endoplasmic reticulum > co-translational insertion system > SRP (signal recognition particle) complex

Genes assigned to this bin (6):
- A05p21200
- A08p05180
- A08p09670
- C05p35790
- C06p02560
- C08p05420
